# Protein biosynthesis > aminoacyl-tRNA synthetase activities > threonine-tRNA ligase

Organism: Chondrus crispus
Source: MapMan bin assignment (Mercator4 X4, Ensembl Plants 39)

Genes assigned to this bin (2):
- CHC_T00008771001 (threonine--tRNA ligase, cytoplasmic)
- CHC_T00009393001 (threonine--tRNA ligase, chloroplast or mitochondrial)

Identifier: 17.2.19
Parent bin: Protein biosynthesis > aminoacyl-tRNA synthetase activities
